Path2Models BMID000000142439: Lysine biosynthesis
Organism: Pseudomonas poae RE*1-1-14
15 reactions and 16 genes.
The model assigns no subsystems; reactions are grouped by the KEGG pathway of their KEGG reaction, so a group may be only a fragment of its pathway. Arrows are two-way because the pipeline did not curate directions.

reaction | equation | compartment | EC | gene rule | PMID
MNXR861_i: ATP:L-aspartate 4-phosphotransferase | ATP + L-aspartate(1-) ⇌ 4-phosphonato-L-aspartic acid(2-) + ADP | intracellular | 2.7.2.4 | H045_RS14730 [H045_14780] | -
MNXR832_i: L-Aspartate-4-semialdehyde:NADP+ oxidoreductase (phosphorylating) | H(+) + 4-phosphonato-L-aspartic acid(2-) + NADPH ⇌ L-aspartate 4-semialdehyde + NADP(+) + phosphate | intracellular | 1.2.1.11 | asd [H045_12195] | -
MNXR3044_i: L-Homoserine:NAD+ oxidoreductase | H(+) + NADH(2-) + L-aspartate 4-semialdehyde ⇌ L-homoserine zwitterion + NAD(+) | intracellular | 1.1.1.3 | H045_RS15815 [H045_15860] | -
MNXR3045_i: L-homoserine:NADP+ oxidoreductase | H(+) + L-aspartate 4-semialdehyde + NADPH ⇌ L-homoserine zwitterion + NADP(+) | intracellular | 1.1.1.3 | H045_RS15815 [H045_15860] | -
MNXR1556_i: 2,3,4,5-Tetrahydrodipicolinate:NADP+ oxidoreductase | H(+) + NADPH + (S)-2,3-dihydrodipicolinate ⇌ (S)-2,3,4,5-tetrahydrodipicolinate(2-) + NADP(+) | intracellular | 1.3.1.26 | dapB [H045_16890] | -
MNXR15595_i: 2,3,4,5-Tetrahydrodipicolinate:NAD+ oxidoreductase | H(+) + NADH(2-) + (S)-2,3-dihydrodipicolinate ⇌ (S)-2,3,4,5-tetrahydrodipicolinate(2-) + NAD(+) | intracellular | 1.3.1.26 | dapB [H045_16890] | -
MNXR5036_i: Succinyl-CoA:2,3,4,5-tetrahydropyridine-2,6-dicarboxylate N-succinyltransferase | H2O + (S)-2,3,4,5-tetrahydrodipicolinate(2-) + succinyl-CoA(5-) ⇌ CoA + L-2-succinylamino-6-oxoheptanedioate(3-) | intracellular | 2.3.1.117 | dapD [H045_03125] | -
MNXR32377_i: N-Succinyl-L-2,6-diaminoheptanedioate:2-oxoglutarate amino-transferase | L-2-succinylamino-6-oxoheptanedioate(3-) + L-glutamate ⇌ N-(3-carboxylatopropionyl)-LL-2,6-diaminopimelate(2-) + 2-oxoglutarate | intracellular | 2.6.1.17 | dapC [H045_03145] or H045_RS14780 [H045_14830] | -
MNXR4792_i: N-Succinyl-LL-2,6-diaminoheptanedioate amidohydrolase | succinate(2-) + (2S,6S)-2,6-diaminopimelic acid dizwitterion ⇌ N-(3-carboxylatopropionyl)-LL-2,6-diaminopimelate(2-) + H2O | intracellular | 3.5.1.18 | dapE [H045_03100] | -
MNXR61396_i: L-aspartate-4-semialdehyde hydro-lyase [adding pyruvate and cyclizing; (2S,4S)-4-hydroxy-2,3,4,5-tetrahydrodipicolinate-forming] | pyruvate + L-aspartate 4-semialdehyde ⇌ H(+) + H2O + (4S)-4-hydroxy-2,3,4,5-tetrahydro-(2S)-dipicolinate | intracellular | 4.3.3.-, 4.3.3.7 | dapA [H045_03980] or H045_RS08120 [H045_08135] | -
MNXR5251_i: UDP-N-acetylmuramoyl-L-alanyl-D-glutamyl-meso-2,6-diaminoheptanedioate:D-alanyl-D-alanine ligase(ADP-forming) | H(+) + UDP-N-acetylmuramoyl-L-alanyl-D-glutamyl-6-carboxy-L-lysyl-D-alanyl-D-alanine + ADP + phosphate ⇌ UDP-N-acetylmuramoyl-L-alanyl-D-gamma-glutamyl-meso-2,6-diaminoheptanedioate(4-) + ATP + D-alanyl-D-alanine | intracellular | 6.3.2.10, 6.3.2.15 | H045_RS01450 [H045_01445] | -
MNXR5186_i: UDP-N-acetylmuramoyl-L-alanyl-D-glutamate:(L)-meso-2,6-diaminoheptanedioate gamma-ligase (ADP-forming) | H(+) + UDP-N-acetylmuramoyl-L-alanyl-D-gamma-glutamyl-meso-2,6-diaminoheptanedioate(4-) + ADP + phosphate ⇌ ATP + meso-2,6-diaminopimelic acid dizwitterion + UDP-N-acetylmuramoyl-L-alanyl-D-glutamate(4-) | intracellular | 6.3.2.13 | H045_RS01445 [H045_01440] | -
MNXR1432_i: LL-2,6-Diaminoheptanedioate 2-epimerase | (2S,6S)-2,6-diaminopimelic acid dizwitterion ⇌ meso-2,6-diaminopimelic acid dizwitterion | intracellular | 5.1.1.7 | dapF [H045_02020] or dapF [H045_20035] | -
MNXR1430_i: meso-2,6-diaminoheptanedioate carboxy-lyase (L-lysine-forming) | H(+) + meso-2,6-diaminopimelic acid dizwitterion ⇌ CO(2) + L-lysinium(1+) | intracellular | 4.1.1.20 | lysA [H045_20030] | -
MNXR3441_i: 2-Hydroxybutane-1,2,4-tricarboxylate hydro-lyase | H2O + but-1-ene-1,2,4-tricarboxylate ⇌ (2R)-homocitrate | intracellular | 4.2.1.114, 4.2.1.36, 4.2.1.79 | acnA [H045_04225] or acnD [H045_14045] | -